Protein biosynthesis > organelle machinery > plastidial ribosome > large ribosomal subunit proteome > component psRPL13
Utricularia gibba, MapMan bin assignment (PLAZA 5.0)

Identifier: 17.7.2.1.11
Parent bin: Protein biosynthesis > organelle machinery > plastidial ribosome > large ribosomal subunit proteome

Genes assigned to this bin (1):
- unitig_26.g9516
